# Carbohydrate metabolism > starch metabolism > biosynthesis > starch synthase activities > starch synthase (SSIV)

Organism: Saccharum spontaneum
Source: MapMan bin assignment (PLAZA 5.0)

Genes assigned to this bin (2):
- Sspon.07G0003460-3D
- Sspon.07G0003460-2B

Identifier: 3.2.2.4.4
Parent bin: Carbohydrate metabolism > starch metabolism > biosynthesis > starch synthase activities
